RNA processing > organelle machinery > RNA modification > C-to-U RNA editing > PPR-type RNA editing factor activities > RNA editing factor (OTP84)
Oryza sativa Japonica Group, MapMan bin assignment (MapMan store resource 541)

Identifier: 16.6.2.2.4.49
Parent bin: RNA processing > organelle machinery > RNA modification > C-to-U RNA editing > PPR-type RNA editing factor activities

Genes assigned to this bin (1):
- LOC4334962 (pentatricopeptide repeat-containing protein At3g57430, chloroplastic)
